Purine salvage in Labrys KNU-23

Genome GCF_008330945.1 (Alphaproteobacteria); 2 of 5 orthologous groups present.

- Apt, Adenine/guanine phosphoribosyltransferases (COG0503; EC 2.4.2.7): FZC33_RS28405 (WP_149254187.1, 187 aa), FZC33_RS32285 (WP_149254867.1, 166 aa)
  AMP + diphosphate = 5-phospho-alpha-D-ribose 1-diphosphate + adenine
- HptA, Hypoxanthine-guanine phosphoribosyltransferase (COG0634; EC 2.4.2.8): FZC33_RS19860 (WP_149252644.1, 176 aa)
  IMP + diphosphate = hypoxanthine + 5-phospho-alpha-D-ribose 1-diphosphate
Not found in this genome: DeoD (COG0813), XapA (COG0005), Hpt1 (COG2236)
